# Protein biosynthesis > translation elongation > eEF2 mRNA-translocation factor activity > regulatory eEF2 diphthamide-modification > diphthine amidation accessory protein (DPH7)

Organism: Lupinus albus
Source: MapMan bin assignment (PLAZA 5.0)

Genes assigned to this bin (1):
- Lalb_Chr04g0247841

Identifier: 17.5.2.2.7
Parent bin: Protein biosynthesis > translation elongation > eEF2 mRNA-translocation factor activity > regulatory eEF2 diphthamide-modification
